A KEGG organism pathway
Organism: Desulfosporosinus orientis (Prokaryotes > Bacteria > Clostridia > Desulfosporosinus)
The steps and any description are KEGG's general ones. This genome's genes are matched to them by orthology.

## Reaction sequence 1
Step 1: Glycine + Lipoylprotein <=> [Protein]-S8-aminomethyldihydrolipoyllysine + CO2 (R03425, EC 1.4.4.2). Catalysed by glycine cleavage system P protein (glycine dehydrogenase) subunit 1: Desor_4793; glycine cleavage system P protein (glycine dehydrogenase) subunit 2: Desor_4792.
Step 2: [Protein]-S8-aminomethyldihydrolipoyllysine + Tetrahydrofolate <=> Dihydrolipoylprotein + 5,10-Methylenetetrahydrofolate + Ammonia (R04125, EC 2.1.2.10). Catalysed by glycine cleavage system T protein (aminomethyltransferase): Desor_4795.
Step 3: Dihydrolipoylprotein <=> Lipoylprotein. Dihydrolipoylprotein + NAD+ <=> Lipoylprotein + NADH + H+ (R03815, EC 1.8.1.4). Catalysed by dihydrolipoyl dehydrogenase: Desor_1246, Desor_4829.
Step 4: From the substrate of step 2: Glycine + Tetrahydrofolate => Ammonia + 5,10-Methylenetetrahydrofolate. Glycine + Tetrahydrofolate + NAD+ <=> 5,10-Methylenetetrahydrofolate + Ammonia + CO2 + NADH + H+ (R01221, EC 1.4.1.27). Catalysed by glycine cleavage system P protein (glycine dehydrogenase) subunit 1: Desor_4793; glycine cleavage system P protein (glycine dehydrogenase) subunit 2: Desor_4792; dihydrolipoyl dehydrogenase: Desor_1246, Desor_4829; glycine cleavage system T protein (aminomethyltransferase): Desor_4795; glycine cleavage system H protein: Desor_1250, Desor_4794, Desor_4326, Desor_4329.

## Reaction sequence 2 (genes listed for only part of it)
Step 1: Octanoyl-[acp] => [Lipoyl-carrier protein E2]-N6-octanoyl-L-lysine. Reaction R12427. No gene is listed for this step.
Step 2: [Lipoyl-carrier protein E2]-N6-octanoyl-L-lysine => Enzyme N6-(dihydrolipoyl)lysine. [Lipoyl-carrier protein E2]-N6-octanoyl-L-lysine + [Fe-S] cluster scaffold protein carrying a [4Fe-4S]2+ cluster + 2 S-Adenosyl-L-methionine + 2 Reduced [2Fe-2S] ferredoxin + 8 H+ <=> Enzyme N6-(dihydrolipoyl)lysine + [Fe-S] cluster scaffold protein + 2 Hydrogen sulfide + 4 Fe2+ + 2 L-Methionine + 2 5'-Deoxyadenosine + 2 Oxidized [2Fe-2S] ferredoxin (R12423, EC 2.8.1.8). Catalysed by lipoyl synthase: Desor_4330.
Step 3: From the substrate of step 1: Octanoyl-[acp] => [Glycine cleavage system H]-N6-octanoyl-L-lysine. Octanoyl-[acp] + Glycine cleavage system H <=> [Glycine cleavage system H]-N6-octanoyl-L-lysine + Acyl-carrier protein (R12428, EC 2.3.1.181). Catalysed by lipoyl(octanoyl) transferase: Desor_0580.
Step 4: [Glycine cleavage system H]-N6-octanoyl-L-lysine => Dihydrolipoylprotein. [Glycine cleavage system H]-N6-octanoyl-L-lysine + [Fe-S] cluster scaffold protein carrying a [4Fe-4S]2+ cluster + 2 S-Adenosyl-L-methionine + 2 Reduced [2Fe-2S] ferredoxin + 8 H+ <=> Dihydrolipoylprotein + [Fe-S] cluster scaffold protein + 2 Hydrogen sulfide + 4 Fe2+ + 2 L-Methionine + 2 5'-Deoxyadenosine + 2 Oxidized [2Fe-2S] ferredoxin (R12424, EC 2.8.1.8). Catalysed by lipoyl synthase: Desor_4330.

## Further reactions
- [Dihydrolipoyllysine-residue acetyltransferase] S-acetyldihydrolipoyllysine => Acetyl-CoA + Enzyme N6-(dihydrolipoyl)lysine. Acetyl-CoA + Enzyme N6-(dihydrolipoyl)lysine <=> CoA + [Dihydrolipoyllysine-residue acetyltransferase] S-acetyldihydrolipoyllysine (R02569, EC 2.3.1.12). Catalysed by pyruvate dehydrogenase E2 component (dihydrolipoyllysine-residue acetyltransferase): Desor_4331.
- Enzyme N6-(dihydrolipoyl)lysine <=> Enzyme N6-(lipoyl)lysine. Enzyme N6-(dihydrolipoyl)lysine + NAD+ <=> Enzyme N6-(lipoyl)lysine + NADH + H+ (R07618, EC 1.8.1.4). Catalysed by dihydrolipoyl dehydrogenase: Desor_1246, Desor_4829.
- [Glycine cleavage system H]-N6-octanoyl-L-lysine <=> Dihydrolipoylprotein (R12691). Catalysed by lipoyl synthase: Desor_0578, Desor_4324; lipoyl synthase: Desor_0579, Desor_4325.
- (R)-Lipoate => Lipoyl-AMP. ATP + (R)-Lipoate <=> Diphosphate + Lipoyl-AMP (R07770, EC 6.3.1.20). Catalysed by lipoate---protein ligase: Desor_1704, Desor_4338, Desor_4340.
- Octanoic acid => [Lipoyl-carrier protein E2]-N6-octanoyl-L-lysine. ATP + Octanoic acid + Lipoyl-carrier protein E2 <=> [Lipoyl-carrier protein E2]-N6-octanoyl-L-lysine + AMP + Diphosphate (R12429, EC 6.3.1.20). Catalysed by lipoate---protein ligase: Desor_1704, Desor_4338, Desor_4340.
- (R)-Lipoate => Lipoylprotein. ATP + (R)-Lipoate + Glycine cleavage system H <=> Lipoylprotein + AMP + Diphosphate (R12433, EC 6.3.1.20). Catalysed by lipoate---protein ligase: Desor_1704, Desor_4338, Desor_4340.
- Dihydrolipoate => Dihydrolipoyl-AMP. ATP + Dihydrolipoate <=> Dihydrolipoyl-AMP + Diphosphate (R12434). Catalysed by lipoate---protein ligase: Desor_1704, Desor_4338, Desor_4340.
- (R)-Lipoate => Enzyme N6-(lipoyl)lysine. ATP + (R)-Lipoate + Lipoyl-carrier protein E2 <=> Enzyme N6-(lipoyl)lysine + AMP + Diphosphate (R12449, EC 6.3.1.20). Catalysed by lipoate---protein ligase: Desor_1704, Desor_4338, Desor_4340.

The pathway described above: Lipoic acid metabolism - Desulfosporosinus orientis
KEGG pathway dor00785
Class: Metabolism > Metabolism of cofactors and vitamins

## Modules complete in this genome
- Glycine cleavage system (M00621)
- Pyruvate oxidation, pyruvate => acetyl-CoA (M00307)
